Histidine metabolism - Hoyosella subflava
KEGG pathway asd00340
Organism: Hoyosella subflava (Prokaryotes > Bacteria > Actinomycetota > Hoyosella)
Projected from a reference pathway through KEGG orthologs, so not all of it need apply to this organism.
Class: Metabolism > Amino acid metabolism

[Histidine biosynthesis, PRPP => histidine (module M00026, complete in this genome)]
Step 1: 5-Phospho-alpha-D-ribose 1-diphosphate <=> 1-(5-Phospho-D-ribosyl)-ATP. 1-(5-Phospho-D-ribosyl)-ATP + Diphosphate <=> ATP + 5-Phospho-alpha-D-ribose 1-diphosphate (R01071, EC 2.4.2.17). Catalysed by ATP phosphoribosyltransferase: hisG (AS9A_1989).
Step 2: 1-(5-Phospho-D-ribosyl)-ATP => Phosphoribosyl-AMP. 1-(5-Phospho-D-ribosyl)-ATP + H2O <=> Phosphoribosyl-AMP + Diphosphate (R04035, EC 3.6.1.31). Catalysed by phosphoribosyl-ATP pyrophosphohydrolase: hisE (AS9A_1988).
Step 3: Phosphoribosyl-AMP => 5-(5-Phospho-D-ribosylaminoformimino)-1-(5-phosphoribosyl)-imidazole-4-carboxamide. Phosphoribosyl-AMP + H2O <=> 5-(5-Phospho-D-ribosylaminoformimino)-1-(5-phosphoribosyl)-imidazole-4-carboxamide (R04037, EC 3.5.4.19). Catalysed by phosphoribosyl-AMP cyclohydrolase: hisI (AS9A_1447).
Step 4: 5-(5-Phospho-D-ribosylaminoformimino)-1-(5-phosphoribosyl)-imidazole-4-carboxamide <=> N-(5'-Phospho-D-1'-ribulosylformimino)-5-amino-1-(5''-phospho-D-ribosyl)-4-imidazolecarboxamide (R04640, EC 5.3.1.16). Catalysed by phosphoribosyl isomerase A: hisA (AS9A_1444).
Step 5: N-(5'-Phospho-D-1'-ribulosylformimino)-5-amino-1-(5''-phospho-D-ribosyl)-4-imidazolecarboxamide => D-erythro-1-(Imidazol-4-yl)glycerol 3-phosphate. N-(5'-Phospho-D-1'-ribulosylformimino)-5-amino-1-(5''-phospho-D-ribosyl)-4-imidazolecarboxamide + L-Glutamine <=> D-erythro-1-(Imidazol-4-yl)glycerol 3-phosphate + 1-(5'-Phosphoribosyl)-5-amino-4-imidazolecarboxamide + L-Glutamate (R04558, EC 4.3.2.10). Catalysed by imidazole glycerol-phosphate synthase subunit HisF: hisF (AS9A_1446); imidazole glycerol-phosphate synthase subunit HisH: hisH (AS9A_1442).
Step 6: D-erythro-1-(Imidazol-4-yl)glycerol 3-phosphate => 3-(Imidazol-4-yl)-2-oxopropyl phosphate. D-erythro-1-(Imidazol-4-yl)glycerol 3-phosphate <=> 3-(Imidazol-4-yl)-2-oxopropyl phosphate + H2O (R03457, EC 4.2.1.19). Catalysed by imidazoleglycerol-phosphate dehydratase: hisB (AS9A_1440).
Step 7: 3-(Imidazol-4-yl)-2-oxopropyl phosphate <=> L-Histidinol phosphate. L-Histidinol phosphate + 2-Oxoglutarate <=> 3-(Imidazol-4-yl)-2-oxopropyl phosphate + L-Glutamate (R03243, EC 2.6.1.9). Catalysed by histidinol-phosphate aminotransferase: AS9A_0178, AS9A_1241, AS9A_1439.
Step 8: L-Histidinol phosphate => L-Histidinol. L-Histidinol phosphate + H2O <=> L-Histidinol + Orthophosphate (R03013, EC 3.1.3.15). Catalysed by histidinol-phosphatase: AS9A_3728.
Step 9: L-Histidinol => L-Histidinal. L-Histidinol + NAD+ <=> L-Histidinal + NADH + H+ (R03012, EC 1.1.1.23). Catalysed by histidinol dehydrogenase: hisD (AS9A_1438).
Step 10: L-Histidinal => L-Histidine. L-Histidinal + H2O + NAD+ <=> L-Histidine + NADH + H+ (R01163, EC 1.1.1.23). Catalysed by histidinol dehydrogenase: hisD.

[Ergothioneine biosynthesis, bacteria, histidine => ergothioneine (module M01062, complete in this genome)]
Step 1: L-Glutamate + L-Cysteine => gamma-L-Glutamyl-L-cysteine. ATP + L-Glutamate + L-Cysteine <=> ADP + Orthophosphate + gamma-L-Glutamyl-L-cysteine (R00894, EC 6.3.2.2). Catalysed by glutamate---cysteine ligase: gshA (AS9A_2110).
Step 2: New starting compound: L-Histidine => Hercynine. L-Histidine + 3 S-Adenosyl-L-methionine + H+ <=> Hercynine + 3 S-Adenosyl-L-homocysteine (R01169, EC 2.1.1.44). Catalysed by L-histidine Nalpha-methyltransferase: AS9A_2107.
Step 3: gamma-L-Glutamyl-L-cysteine + Hercynine => gamma-L-Glutamyl-S-(hercyn-2-yl)-L-cysteine S-oxide. Hercynine + gamma-L-Glutamyl-L-cysteine + Oxygen <=> gamma-L-Glutamyl-S-(hercyn-2-yl)-L-cysteine S-oxide + H2O (R11013, EC 1.14.99.50). Catalysed by gamma-glutamyl hercynylcysteine S-oxide synthase: AS9A_2109.
Step 4: gamma-L-Glutamyl-S-(hercyn-2-yl)-L-cysteine S-oxide => S-(Hercyn-2-yl)-L-cysteine S-oxide. gamma-L-Glutamyl-S-(hercyn-2-yl)-L-cysteine S-oxide + H2O <=> S-(Hercyn-2-yl)-L-cysteine S-oxide + L-Glutamate (R11021, EC 3.5.1.118). Catalysed by gamma-glutamyl hercynylcysteine S-oxide hydrolase: AS9A_2108.
Step 5: S-(Hercyn-2-yl)-L-cysteine S-oxide => Ergothioneine. S-(Hercyn-2-yl)-L-cysteine S-oxide + Reduced acceptor <=> Ergothioneine + Pyruvate + Ammonia + Acceptor (R11023, EC 4.4.1.36). Catalysed by hercynylcysteine S-oxide lyase: AS9A_3384.

[Further reactions]
  Imidazole-4-acetaldehyde => Imidazole-4-acetate. Imidazole-4-acetaldehyde + NAD+ + H2O <=> Imidazole-4-acetate + NADH + H+ (R04065, EC 1.2.1.3). Catalysed by aldehyde dehydrogenase (NAD+): AS9A_0791, AS9A_0993, AS9A_2267.
  N-Methylhistamine => Methylimidazole acetaldehyde. N-Methylhistamine + H2O + Oxygen <=> Methylimidazole acetaldehyde + Ammonia + Hydrogen peroxide (R04674, EC 1.4.3.4). Catalysed by monoamine oxidase: AS9A_2292.

[Compounds on the reference map, across all species]
L-Glutamate; 2-Oxoglutarate; L-Aspartate; 5-Phospho-alpha-D-ribose 1-diphosphate; L-Histidine; Carnosine; Histamine; N-Formimino-L-glutamate; Urocanate; L-Histidinol; N-Formyl-L-aspartate; N-Formyl-L-glutamate; L-Histidinol phosphate; N(pi)-Methyl-L-histidine; beta-Alanyl-N(pi)-methyl-L-histidine; 3-(Imidazol-4-yl)-2-oxopropyl phosphate; L-Histidinal; 1-(5-Phospho-D-ribosyl)-ATP; Phosphoribosyl-AMP; Imidazole-4-acetate; Imidazol-5-yl-pyruvate; N-Formimino-L-aspartate; 4-Imidazolone-5-propanoate; 1-(5-Phosphoribosyl)imidazole-4-acetate; D-erythro-1-(Imidazol-4-yl)glycerol 3-phosphate; 1-(5'-Phosphoribosyl)-5-amino-4-imidazolecarboxamide; 5-(5-Phospho-D-ribosylaminoformimino)-1-(5-phosphoribosyl)-imidazole-4-carboxamide; N-(5'-Phospho-D-1'-ribulosylformimino)-5-amino-1-(5''-phospho-D-ribosyl)-4-imidazolecarboxamide; N-Methylhistamine; Imidazole-4-acetaldehyde; (1-Ribosylimidazole)-4-acetate; 4-Imidazolone-5-acetate; 4-(beta-Acetylaminoethyl)imidazole; Hydantoin-5-propionate; Imidazole lactate; Ergothioneine; Thiourocanic acid; 4-Oxoglutaramate; Hercynine; Methylimidazole acetaldehyde; Methylimidazoleacetic acid; N-Carbamyl-L-glutamate; Isoglutamine; Formylisoglutamine; Dihydrourocanate; S-(Hercyn-2-yl)-L-cysteine S-oxide; gamma-L-Glutamyl-S-(hercyn-2-yl)-L-cysteine S-oxide

[Modules complete in this genome]
  Histidine biosynthesis, PRPP => histidine (M00026)
  Ergothioneine biosynthesis, bacteria, histidine => ergothioneine (M01062)

[Related pathways]
  Pentose phosphate pathway; Purine metabolism; Alanine, aspartate and glutamate metabolism
